Organism: Digitaria exilis
Source: MapMan bin assignment (PLAZA 5.0)

Biosynthesis (26):
Dexi3A01G0036710, Dexi6B01G0001570, Dexi8A01G0003110, Dexi1A01G0017770, Dexi3A01G0019130, Dexi9A01G0017400, Dexi3B01G0003170, Dexi3B01G0038560, Dexi5B01G0034260, Dexi3B01G0019580, Dexi3B01G0023910, Dexi3B01G0014190, Dexi1A01G0005030, Dexi7A01G0011940, Dexi2B01G0018100, Dexi3A01G0023190, Dexi9B01G0017100, Dexi4B01G0004130, DexiUA01G0000510, Dexi5A01G0034150, Dexi8B01G0002770, Dexi2A01G0019310, Dexi6A01G0001760, Dexi3A01G0003130, Dexi8B01G0002780,
Dexi8A01G0003120

Modification (2):
Dexi9A01G0044020, Dexi9B01G0043290

MapMan bin: Cell wall organisation > hemicellulose > arabinogalactan
Identifier: 21.2.5
Parent bin: Cell wall organisation > hemicellulose
Child terms with annotated genes: Cell wall organisation > hemicellulose > arabinogalactan > biosynthesis (26); Cell wall organisation > hemicellulose > arabinogalactan > modification (2)
